A KEGG organism pathway
Organism: Dinoponera quadriceps (Eukaryotes > Animals > Insects > Hymenoptera)
Projected from a reference pathway through KEGG orthologs, so not all of it need apply to this organism.

## Genes
  RpL40 (106751886): ubiquitin-60S ribosomal protein L40 [K02927]
  RpS27A (106742571): ubiquitin-40S ribosomal protein S27a [K02977]
  Uba1 (106744128): ubiquitin-like modifier-activating enzyme 1 [K03178; EC 6.2.1.45]
  Aos1 (106748569): SUMO-activating enzyme subunit 1 [K10684; EC 6.2.1.45]
  Uba2 (106744143): SUMO-activating enzyme subunit 2 [K10685; EC 6.2.1.45]
  Uba3 (106741184): NEDD8-activating enzyme E1 catalytic subunit [K10686; EC 6.2.1.64]
  Ubc6 (106742151): ubiquitin-conjugating enzyme E2-17 kDa isoform X1 [K10573; EC 2.3.2.23]
  vih (106743792): ubiquitin-conjugating enzyme E2 C [K06688; EC 2.3.2.23]
  eff (106746328): ubiquitin-conjugating enzyme E2-17 kDa [K06689; EC 2.3.2.23]
  Ubc2 (106747514): ubiquitin-conjugating enzyme E2-24 kDa isoform X1 [K20217; EC 2.3.2.23]
  106750026: NEDD8-conjugating enzyme UBE2F-like [K10687; EC 2.3.2.34]
  Ube2g1 (106747532): ubiquitin-conjugating enzyme E2 G1 [K10575; EC 2.3.2.23]
  Ubc7 (106751850): ubiquitin-conjugating enzyme E2 G2 isoform X1 [K04555; EC 2.3.2.23]
  UbcE2H (106750772): ubiquitin-conjugating enzyme E2 H [K10576; EC 2.3.2.23]
  lwr (106741086): SUMO-conjugating enzyme UBC9-B isoform X1 [K10577]
  106744515: ubiquitin-conjugating enzyme E2 J1-like [K10578; EC 2.3.2.23]
  106749297: ubiquitin-conjugating enzyme E2 J2 [K04554; EC 2.3.2.23]
  Ubc4 (106749795): ubiquitin-conjugating enzyme E2-22 kDa isoform X1 [K04649; EC 2.3.2.23]
  Ubc10 (106747362): ubiquitin-conjugating enzyme E2 L3 [K04552; EC 2.3.2.23]
  UbcE2M (106749323): NEDD8-conjugating enzyme Ubc12 [K10579; EC 2.3.2.34]
  106741217: ubiquitin-conjugating enzyme E2 N [K10580; EC 2.3.2.23]
  106742004: (E3-independent) E2 ubiquitin-conjugating enzyme UBE2O isoform X1 [K10581; EC 2.3.2.24]
  106752038: ubiquitin-conjugating enzyme E2 Q2 [K10582; EC 2.3.2.23]
  106741647: ubiquitin-conjugating enzyme E2Q-like protein CG4502 [K10582; EC 2.3.2.23]
  106745583: ubiquitin-conjugating enzyme E2 R2 [K02207; EC 2.3.2.23]
  106748804: ubiquitin-conjugating enzyme E2 S [K10583; EC 2.3.2.23]
  106749409: ubiquitin-conjugating enzyme E2 W [K10688; EC 2.3.2.23, 2.3.2.25]
  Bruce (106740764): baculoviral IAP repeat-containing protein 6 isoform X1 [K10586; EC 2.3.2.23]
  Ube3a (106751919): ubiquitin-protein ligase E3A isoform X1 [K10587; EC 2.3.2.26]
  106747478: ubiquitin-protein ligase E3B isoform X1 [K10588; EC 2.3.2.26]
  106742840: ubiquitin-protein ligase E3C [K10589; EC 2.3.2.26]
  Smurf (106743332): E3 ubiquitin-protein ligase SMURF2 isoform X1 [K04678; EC 2.3.2.26]
  Su(dx) (106741361): E3 ubiquitin-protein ligase Su(dx)-like [K05633; EC 2.3.2.26]
  ctrip (106742560): E3 ubiquitin-protein ligase TRIP12 isoform X1 [K10590; EC 2.3.2.26]
  Nedd4 (106741110): E3 ubiquitin-protein ligase Nedd-4 isoform X1 [K10591; EC 2.3.2.26]
  HUWE1 (106747641): E3 ubiquitin-protein ligase HUWE1 isoform X1 [K10592; EC 2.3.2.26]
  hyd (106747666): E3 ubiquitin-protein ligase hyd isoform X1 [K10593; EC 2.3.2.26]
  HERC2 (106746180): E3 ubiquitin-protein ligase HERC2 [K10595; EC 2.3.2.26]
  Herc4 (106750212): probable E3 ubiquitin-protein ligase HERC4 [K10615; EC 2.3.2.26]
  Ube4A (106750349): ubiquitin conjugation factor E4 A [K10596; EC 2.3.2.27]
  Ube4B (106747692): ubiquitin conjugation factor E4 B [K10597; EC 2.3.2.27]
  STUB1 (106748904): E3 ubiquitin-protein ligase CHIP [K09561; EC 2.3.2.27]
  106746032: peptidyl-prolyl cis-trans isomerase-like 2 [K10598; EC 5.2.1.8]
  Prp19 (106744094): pre-mRNA-processing factor 19 [K10599; EC 2.3.2.27]
  106741735: RING finger protein 37 [K10600; EC 2.3.2.27]
  Cbl (106751772): E3 ubiquitin-protein ligase CBL isoform X1 [K04707; EC 2.3.2.27]
  park (106751821): E3 ubiquitin-protein ligase parkin [K04556; EC 2.3.2.31]
  106741682: E3 ubiquitin-protein ligase SIAH1-like [K04506; EC 2.3.2.27]
  Traf6 (106742594): TNF receptor-associated factor 6 isoform X1 [K03175; EC 2.3.2.27]
  106749500: E3 ubiquitin-protein ligase RFWD2-like [K10143; EC 2.3.2.27]
  Rchy1 (106749405): RING finger and CHY zinc finger domain-containing protein 1 isoform X1 [K10144; EC 2.3.2.27]
  Diap2 (106751808): baculoviral IAP repeat-containing protein 7-like isoform X1 [K16060]
  106751824: death-associated inhibitor of apoptosis 1-like isoform X1 [K16061]
  106745429: baculoviral IAP repeat-containing protein 3-like [K16061]
  106745020: death-associated inhibitor of apoptosis 1-like isoform X1 [K16061]
  sip3 (106748464): E3 ubiquitin-protein ligase synoviolin B-like [K10601; EC 2.3.2.27]
  106743441: uncharacterized protein LOC106743441 isoform X1 [K10605; EC 2.3.2.27]
  Fancl (106749121): E3 ubiquitin-protein ligase FANCL isoform X1 [K10606; EC 2.3.2.27]
  106741634: uncharacterized protein LOC106741634 [K10608; EC 2.3.2.27]
  Roc1a (106740675): RING-box protein 1A [K03868; EC 2.3.2.32]
  Cul1 (106748601): cullin-1 [K03347]
  SkpA (106749170): S-phase kinase-associated protein 1 [K03094]
  slmb (106749764): beta-TrCP isoform X1 [K03362]
  Skp2 (106744145): S-phase kinase-associated protein 2 isoform X1 [K03875]
  ago (106750078): F-box/WD repeat-containing protein 7 isoform X1 [K10260]
  Cul2 (106743013): cullin-2 [K03870]
  EloC (106745476): transcription elongation factor B polypeptide 1 isoform X1 [K03872]
  EloB (106743032): transcription elongation factor B polypeptide 2 [K03873]
  Cul3 (106747359): cullin-3 isoform X1 [K03869]
  Keap1 (106747980): kelch-like ECH-associated protein 1 isoform X1 [K10456]
  RhoBTB (106741754): rho-related BTB domain-containing protein 1 isoform X1 [K07868]
  Cul4 (106741272): cullin-4A [K10609]
  pic (106741416): DNA damage-binding protein 1 [K10610]
  abo (106751565): DET1 homolog isoform X1 [K10571]
  Roc2 (106741945): RING-box protein 2 [K10611]
  Cul5 (106742723): cullin-5 isoform X1 [K10612]
  morula (106742271): anaphase-promoting complex subunit 2 isoform X1 [K03349]
  fzy (106747606): cell division cycle protein 20 homolog isoform X1 [K03363]
  fzr (106747166): fizzy-related protein homolog [K03364]
  106746015: uncharacterized protein LOC106746015 isoform X1 [K03364]
  shtd (106741880): anaphase-promoting complex subunit 1-like [K03348]
  Cdc27 (106743502): cell division cycle protein 27 homolog [K03350]
  APC4 (106749116): anaphase-promoting complex subunit 4 [K03351]
  ida (106745576): anaphase-promoting complex subunit 5 isoform X1 [K03352]
  Cdc16 (106752005): cell division cycle protein 16 homolog [K03353]
  APC7 (106748902): anaphase-promoting complex subunit 7 [K03354]
  Cdc23 (106747710): cell division cycle protein 23 homolog isoform X1 [K03355]
  APC10 (106741810): anaphase-promoting complex subunit 10 isoform X1 [K03357]
  106746151: anaphase-promoting complex subunit CDC26-like [K03359]
  106742674: anaphase-promoting complex subunit 13 [K12456]
  106747701: anaphase-promoting complex subunit 15-like isoform X1 [K25228]

Name of this pathway: Ubiquitin mediated proteolysis - Dinoponera quadriceps
KEGG pathway dqu04120
Class: Genetic Information Processing > Folding, sorting and degradation
